4 hydroxyphenylacetate catabolism in Moraxella osloensis CCUG 350
Subsystem of EMBL GEMs Moraxella osloensis CCUG 350, a genome-scale metabolic model of Moraxella osloensis CCUG 350. It holds 6 reactions and 1 gene.
The model file names no subsystems; reactions are grouped by the subsystem or pathway that their identifiers have in BiGG, VMH, KEGG or MetaCyc, so a group may be only a fragment of its pathway.

- FADH2 + O2 + 4-Hydroxyphenylacetate => FAD + H2O + 3-4-Dihydroxyphenylacetate in the cytosol. 4 hydroxyphenylacetate 3 monooxygenase FADH2 (EC 1.14.14.9), no gene assigned.
- O2 + 3-4-Dihydroxyphenylacetate => H+ + 2-Hydroxy-5-carboxymethylmuconate-Semialdehyde in the cytosol. 3 4 dihydroxyphenylacetate 2 3 dioxygenase (EC 1.13.11.15), no gene assigned.
- 5-Carboxymethyl-2-hydroxymuconate => 5-Carboxy-2-oxohept-3-enedioate in the cytosol. 5 carboxymethyl 2 hydroxymuconate delta isomerase (EC 5.3.3.10), no gene assigned.
- H+ + 5-Carboxy-2-oxohept-3-enedioate => CO2 + 2-Hydroxyhepta-2-4-dienedioate in the cytosol. 5 carboxy 2 oxohept 3 enedioate decarboxylation, encoded by AXE82_RS07650 [WP_062333250_1].
- H2O + 2-Hydroxyhepta-2-4-dienedioate => 4-Hydroxy-2-ketopimelate in the cytosol. 2hh24dd hydratase, no gene assigned.
- 4-Hydroxy-2-ketopimelate => Pyruvate + Succinic semialdehyde in the cytosol. 4h2kpi Lyase (EC 4.1.2.52), no gene assigned.